Arginine biosynthesis in Chromobacterium violaceum ATCC 12472

Genome GCF_000007705.1 (Betaproteobacteria); 12 of 12 orthologous groups present.

- ArgA, N-acetylglutamate synthase (COG1246; EC 2.3.1.1): CV_RS01070 (WP_158303292.1, 148 aa), CV_RS01575 (WP_011133888.1, 145 aa), CV_RS07845 (WP_011135155.1, 160 aa), CV_RS10145 (WP_043595996.1, 155 aa), CV_RS16540 (WP_011136902.1, 435 aa)
  L-glutamate + acetyl-CoA = N-acetyl-L-glutamate + CoA + H(+)
- ArgJ, Glutamate N-acetyltransferase (ornithine transacetylase) (COG1364; EC 2.3.1.1;EC 2.3.1.35): CV_RS02335 (WP_011134033.1, 405 aa)
  L-glutamate + acetyl-CoA = N-acetyl-L-glutamate + CoA + H(+); N(2)-acetyl-L-ornithine + L-glutamate = N-acetyl-L-glutamate + L-ornithine
- ArgB, N-acetylglutamate kinase (COG0548; EC 2.7.2.8): CV_RS16540 (WP_011136902.1, 435 aa), CV_RS19405 (WP_045051735.1, 302 aa)
  N-acetyl-L-glutamate + ATP = N-acetyl-L-glutamyl 5-phosphate + ADP
- ArgC, N-acetyl-gamma-glutamylphosphate reductase (COG0002; EC 1.2.1.38): CV_RS18285 (WP_011137242.1, 342 aa)
  N-acetyl-L-glutamate 5-semialdehyde + phosphate + NADP(+) = N-acetyl-L-glutamyl 5-phosphate + NADPH + H(+)
- ArgD, Acetylornithine aminotransferase (COG0160; EC 2.6.1.11): CV_RS13730 (WP_011136351.1, 426 aa), CV_RS19430 (WP_011137473.1, 421 aa)
  N(2)-acetyl-L-ornithine + 2-oxoglutarate = N-acetyl-L-glutamate 5-semialdehyde + L-glutamate
- ArgD, Acetylornithine aminotransferase (COG4992; EC 2.6.1.11;EC 2.6.1.17): CV_RS07295 (WP_011135048.1, 404 aa)
  N(2)-acetyl-L-ornithine + 2-oxoglutarate = N-acetyl-L-glutamate 5-semialdehyde + L-glutamate; N-succinyl-(2S,6S)-2,6-diaminopimelate + 2-oxoglutarate = (S)-2-succinylamino-6-oxoheptanedioate + L-glutamate
- ArgE, Acetylornithine deacetylase (COG0624; EC 3.5.1.16): CV_RS07110 (WP_011135008.1, 377 aa), CV_RS11630 (WP_011135926.1, 387 aa)
  N(2)-acetyl-L-ornithine + H2O = L-ornithine + acetate
- CarA, Carbamoylphosphate synthase small subunit (COG0505; EC 6.3.5.5): CV_RS18830 (WP_011137351.1, 375 aa)
  hydrogencarbonate + L-glutamine + 2 ATP + H2O = carbamoyl phosphate + L-glutamate + 2 ADP + phosphate + 2 H(+)
- CarB, Carbamoylphosphate synthase large subunit (COG0458; EC 6.3.5.5): CV_RS18820 (WP_011137349.1, 1069 aa)
  hydrogencarbonate + L-glutamine + 2 ATP + H2O = carbamoyl phosphate + L-glutamate + 2 ADP + phosphate + 2 H(+)
- ArgF, Ornithine carbamoyltransferase (COG0078; EC 2.1.3.3): CV_RS09725 (WP_011135541.1, 307 aa), CV_RS18710 (WP_011137328.1, 336 aa)
  carbamoyl phosphate + L-ornithine = L-citrulline + phosphate + H(+)
- ArgG, Argininosuccinate synthase (COG0137; EC 6.3.4.5): CV_RS09730 (WP_011135542.1, 408 aa)
  L-citrulline + L-aspartate + ATP = 2-(N(omega)-L-arginino)succinate + AMP + diphosphate + H(+)
- ArgH, Argininosuccinate lyase (COG0165; EC 4.3.2.1): CV_RS00520 (WP_011133670.1, 459 aa)
  2-(N(omega)-L-arginino)succinate = fumarate + L-arginine
